Lipid IV(A) biosynthesis in Oryza punctata

Class: Glycolipid biosynthesis. Proteins placed by automatic annotation (unreviewed entries).

Sub-pathway: lipid IV(A) from (3R)-3-hydroxytetradecanoyl-[acyl-carrier-protein] and UDP-N-acetyl-alpha-D-glucosamine
Step 2 of 6: UDP-3-O-acyl-N-acetylglucosamine deacetylase (EC 3.5.1.108). Genes: OPUNC03G08630 (A0A0E0KAQ3)
  a UDP-3-O-[(3R)-3-hydroxyacyl]-N-acetyl-alpha-D-glucosamine + H2O = a UDP-3-O-[(3R)-3-hydroxyacyl]-alpha-D-glucosamine + acetate [RHEA:67816]

Not placed at a step:
Other members. Genes: OPUNC07G00120 (A0A0E0LG26)
